# Secondary metabolism > phenolics > flavonoid biosynthesis > flavonol glycosides > flavonol-3-O-rhamnosyltransferase

Organism: Lactuca sativa
Source: MapMan bin assignment (PLAZA 5.0)

Genes assigned to this bin (2):
- Lsat_1_v5_gn_8_100200
- Lsat_1_v5_gn_8_66261

Identifier: 9.2.2.7.2
Parent bin: Secondary metabolism > phenolics > flavonoid biosynthesis > flavonol glycosides
